A KEGG organism pathway
Organism: Burkholderia thailandensis E254 (Prokaryotes > Bacteria > Betaproteobacteria > Burkholderia)
The steps and any description are KEGG's general ones. This genome's genes are matched to them by orthology.

[Reaction sequence 1]
(1) 5-(2-Hydroxyethyl)-4-methylthiazole => 4-Methyl-5-(2-phosphooxyethyl)thiazole. ATP + 5-(2-Hydroxyethyl)-4-methylthiazole <=> ADP + 4-Methyl-5-(2-phosphooxyethyl)thiazole (R04448, EC 2.7.1.50). Catalysed by hydroxyethylthiazole kinase: BTN_3662.
(2) New starting compound: 4-Amino-5-hydroxymethyl-2-methylpyrimidine => 4-Amino-2-methyl-5-(phosphooxymethyl)pyrimidine. ATP + 4-Amino-5-hydroxymethyl-2-methylpyrimidine <=> ADP + 4-Amino-2-methyl-5-(phosphooxymethyl)pyrimidine (R03471, EC 2.7.1.49). Catalysed by hydroxymethylpyrimidine/phosphomethylpyrimidine kinase: BTN_255, thiD (BTN_3078), thiD (BTN_3628).
(3) 4-Amino-2-methyl-5-(phosphooxymethyl)pyrimidine => 4-Amino-5-hydroxymethyl-2-methylpyrimidine diphosphate. ATP + 4-Amino-2-methyl-5-(phosphooxymethyl)pyrimidine <=> ADP + 4-Amino-5-hydroxymethyl-2-methylpyrimidine diphosphate (R04509, EC 2.7.4.7). Catalysed by hydroxymethylpyrimidine/phosphomethylpyrimidine kinase: BTN_255, thiD.
(4) 4-Amino-5-hydroxymethyl-2-methylpyrimidine diphosphate + 4-Methyl-5-(2-phosphooxyethyl)thiazole => Thiamin monophosphate. 4-Amino-5-hydroxymethyl-2-methylpyrimidine diphosphate + 4-Methyl-5-(2-phosphooxyethyl)thiazole <=> Diphosphate + Thiamin monophosphate (R03223, EC 2.5.1.3). Catalysed by thiamine-phosphate pyrophosphorylase: thiE (BTN_710).

[Reaction sequence 2 (genes listed for only part of it)]
(1) Sulfur-carrier protein => Adenylyl-[sulfur-carrier protein]. Reaction R07459. No gene is listed for this step.
(2) Adenylyl-[sulfur-carrier protein] => Thiocarboxy-[sulfur-carrier protein]. Reaction R07461. No gene is listed for this step.
(3) New starting compound: Glycine => Iminoglycine. Glycine + Oxygen <=> Iminoglycine + Hydrogen peroxide (R07463, EC 1.4.3.19). Catalysed by glycine oxidase: BTN_713.
(4) 1-Deoxy-D-xylulose 5-phosphate + Iminoglycine + Thiocarboxy-[sulfur-carrier protein] => 2-[(2R,5Z)-2-Carboxy-4-methylthiazol-5(2H)-ylidene]ethyl phosphate. 1-Deoxy-D-xylulose 5-phosphate + Iminoglycine + Thiocarboxy-[sulfur-carrier protein] <=> 2-[(2R,5Z)-2-Carboxy-4-methylthiazol-5(2H)-ylidene]ethyl phosphate + Sulfur-carrier protein + 2 H2O (R10247, EC 2.8.1.10). Catalysed by thiazole synthase: BTN_711.
(5) 2-[(2R,5Z)-2-Carboxy-4-methylthiazol-5(2H)-ylidene]ethyl phosphate => 2-(2-Carboxy-4-methylthiazol-5-yl)ethyl phosphate. Reaction R09977. No gene is listed for this step.
(6) New starting compound: Aminoimidazole ribotide => 4-Amino-2-methyl-5-(phosphooxymethyl)pyrimidine. Aminoimidazole ribotide + S-Adenosyl-L-methionine <=> 4-Amino-2-methyl-5-(phosphooxymethyl)pyrimidine + 5'-Deoxyadenosine + L-Methionine + Formate + CO (R03472, EC 4.1.99.17). Catalysed by phosphomethylpyrimidine synthase: thiC (BTN_2163).
(7) 4-Amino-2-methyl-5-(phosphooxymethyl)pyrimidine => 4-Amino-5-hydroxymethyl-2-methylpyrimidine diphosphate. Reaction R04509 (BTN_255, thiD), as in step 3 of reaction sequence 1.
(8) 4-Amino-5-hydroxymethyl-2-methylpyrimidine diphosphate + 2-(2-Carboxy-4-methylthiazol-5-yl)ethyl phosphate => Thiamin monophosphate. 4-Amino-5-hydroxymethyl-2-methylpyrimidine diphosphate + 2-(2-Carboxy-4-methylthiazol-5-yl)ethyl phosphate <=> Thiamin monophosphate + Diphosphate + CO2 (R10712, EC 2.5.1.3). Catalysed by thiamine-phosphate pyrophosphorylase: thiE.
(9) Thiamin monophosphate => Thiamin diphosphate. ATP + Thiamin monophosphate <=> ADP + Thiamin diphosphate (R00617, EC 2.7.4.16). Catalysed by thiamine-monophosphate kinase: thiL (BTN_506).

[Further reactions]
  Thiamin monophosphate => Thiamine. Thiamin monophosphate + H2O <=> Thiamine + Orthophosphate (R02135, EC 3.1.3.1, 3.1.3.100). Catalysed by alkaline phosphatase: BTN_1345, BTN_1346; ribosome biogenesis GTPase / thiamine phosphate phosphatase: rsgA (BTN_46).
  Thiamin diphosphate => Thiamin monophosphate. Thiamin diphosphate + H2O <=> Thiamin monophosphate + Orthophosphate (R00615, EC 3.6.1.-). Catalysed by ribosome biogenesis GTPase / thiamine phosphate phosphatase: rsgA.
  Thiamin diphosphate => Thiamin triphosphate. Thiamin diphosphate + ADP <=> Thiamin triphosphate + AMP (R11319, EC 2.7.4.3). Catalysed by adenylate kinase: adk (BTN_1746).
  Thiamine => 5-(2-Hydroxyethyl)-4-methylthiazole. Thiamine + Pyridine <=> Heteropyrithiamine + 5-(2-Hydroxyethyl)-4-methylthiazole (R02863, EC 2.5.1.2). Catalysed by thiamine pyridinylase: BTN_3627.
  D-Glyceraldehyde 3-phosphate + Pyruvate => 1-Deoxy-D-xylulose 5-phosphate. Pyruvate + D-Glyceraldehyde 3-phosphate <=> 1-Deoxy-D-xylulose 5-phosphate + CO2 (R05636, EC 2.2.1.7). Catalysed by 1-deoxy-D-xylulose-5-phosphate synthase: dxs (BTN_5395).
  [Enzyme]-cysteine + L-Cysteine => [Enzyme]-S-sulfanylcysteine. [Enzyme]-cysteine + L-Cysteine <=> [Enzyme]-S-sulfanylcysteine + L-Alanine (R07460, EC 2.8.1.7). Catalysed by cysteine desulfurase: iscS (BTN_3189).

[Other genes on the map]
  BTN_5365: thiamine monophosphate synthase/TENI family protein

The pathway described above: Thiamine metabolism - Burkholderia thailandensis E254
KEGG pathway bthe00730
Class: Metabolism > Metabolism of cofactors and vitamins

[Modules complete in this genome]
  Thiamine salvage pathway, HMP/HET => TMP (M00899)
